One subsystem of AGORA2 Dehalobacterium formicoaceticum DMC, a genome-scale metabolic model of Dehalobacterium formicoaceticum DMC, version 2.01: 51 reactions and 20 genes.

1. CDP-glycerol polyglycerophosphate glycerophosphotransferase
   N-Acetyl-beta-D-mannosaminyl-1,4-N-acetyl-D- glucosaminyldiphosphoundecaprenol + 45 CDPglycerol ⇌ 45 CMP + 45 H+ + Prenol-45n teichoic acid  (cytosol)

2. D-alanine-polyphosphoribitol ligase
   45 D-alanine + 45 ATP + Prenol-45n teichoic acid → 45 AMP + 45 H2O + 45 Diphosphate + Prenol-45n teichoic acid-alanine substituted  (cytosol)

3. Teichoic acid D-alanine substituted export
   Peptidoglycan polymer (n-1 subunits) + Prenol-45n teichoic acid-alanine substituted ⇌ glycerol teichoic acid (n=45), linked, D-ala substituted + Undecaprenyl phosphate  (cytosol)

4. UDP-N-acetylglucosamine:undecaprenylphosphate N-acetylglucosamine -1-phosphate transferase, EC 2.7.8.33
   UDP-N-acetyl-alpha-D-glucosamine(2-) + Undecaprenyl phosphate → UMP + Undecaprenyl diphospho N-acetyl-glucosamine  (cytosol)
   Genes: CEQ75_RS04830

5. Minor teichoic acid synthesis (n=30)
   H2O + 30 UDP-N-acetyl-D-galactosamine(2-) + 30 UDPglucose ⇌ minor teichoic acid (acetylgalactosamine glucose phosphate, n=30) + 30 UDP + 30 UMP  (cytosol)

6. phospho-N-acetylmuramoyl-pentapeptide-transferase (gamma-glutamate), EC 2.7.8.13
   UDP-N-acetylmuramoyl-L-alanyl-gamma-D-glutamyl-L-lysyl-D-alanyl-D-alanine + Undecaprenyl phosphate → Undecaprenyl-diphospho-N-acetylmuramoyl-L-alanyl-gamma-D-glutamyl-L-lysyl-D-alanyl-D-alanine + UMP  (cytosol)
   Genes: CEQ75_RS08475

7. UDP-N-acetylglucosamine-N-acetylmuramyl-(pentapeptide)pyrophosphoryl-undecaprenol N-acetylglucosamine transferase, EC 2.4.1.227
   Undecaprenyl-diphospho-N-acetylmuramoyl-L-alanyl-gamma-D-glutamyl-L-lysyl-D-alanyl-D-alanine + UDP-N-acetyl-alpha-D-glucosamine(2-) → H+ + Undecaprenyl-diphospho-N-acetylmuramoyl-(N-acetylglucosamine)-L-alanyl-gamma-D-glutamyl-L-lysyl-D-alanyl-D-alanine + UDP  (cytosol)
   Genes: CEQ75_RS08490

8. glutamine synthetase (uaaGgla), EC 6.3.1.2
   ATP + Ammonium + Undecaprenyl-diphospho-N-acetylmuramoyl-(N-acetylglucosamine)-L-alanyl-gamma-D-glutamyl-L-lysyl-D-alanyl-D-alanine → ADP + H+ + phosphate + Undecaprenyl-diphospho-N-acetylmuramoyl-(N-acetylglucosamine)-L-alanyl-D-isoglutaminyl-L-lysyl-D-alanyl-D-alanine  (cytosol)
   Genes: CEQ75_RS05435 or CEQ75_RS05050

9. phospho-N-acetylmuramoyl-pentapeptide-transferase (meso-2,6-diaminopimelate), EC 2.7.8.13
   Undecaprenyl phosphate + UDP-N-acetylmuramoyl-L-alanyl-D-glutamyl-meso-2,6-diaminopimeloyl-D-alanyl-D-alanine → Undecaprenyl-diphospho-N-acetylmuramoyl-L-alanyl-D-glutamyl-meso-2,6-diaminopimeloyl-D-alanyl-D-alanine + UMP  (cytosol)
   Genes: CEQ75_RS08475

10. UDP-N-acetylglucosamine-N-acetylmuramyl-(pentapeptide)pyrophosphoryl-undecaprenol N-acetylglucosamine transferase, EC 2.4.1.227
   UDP-N-acetyl-alpha-D-glucosamine(2-) + Undecaprenyl-diphospho-N-acetylmuramoyl-L-alanyl-D-glutamyl-meso-2,6-diaminopimeloyl-D-alanyl-D-alanine → H+ + Undecaprenyl-diphospho-N-acetylmuramoyl-(N-acetylglucosamine)-L-ala-D-glu-meso-2,6-diaminopimeloyl-D-ala-D-ala + UDP  (cytosol)
   Genes: CEQ75_RS08490

11. glutamine synthetase (uaagmda), EC 6.3.1.2
   ATP + Ammonium + Undecaprenyl-diphospho-N-acetylmuramoyl-(N-acetylglucosamine)-L-ala-D-glu-meso-2,6-diaminopimeloyl-D-ala-D-ala → ADP + H+ + phosphate + Undecaprenyl-diphospho-N-acetylmuramoyl-(N-acetylglucosamine)-L-alanyl-D-glutaminyl-meso-2,6-diaminopimeloyl-D-alanyl-D-alanine  (cytosol)
   Genes: CEQ75_RS05050 or CEQ75_RS05435

12. Peptidoglycan subunit synthesis
   Peptidoglycan polymer (n-1 subunits) + H+ + Undecaprenyl-diphospho-N-acetylmuramoyl-(N-acetylglucosamine)-L-ala-D-glu-meso-2,6-diaminopimeloyl-D-ala-D-ala → Peptidoglycan polymer (n subunits) + CO2 + Undecaprenyl diphosphate  (cytosol)
   Genes: CEQ75_RS13685

13. undecaprenyl-diphosphatase, EC 3.6.1.27
   H2O + Undecaprenyl diphosphate → H+ + phosphate + Undecaprenyl phosphate  (cytosol)
   Genes: CEQ75_RS04040

14. Teichoic acid glucose substituted export
   Peptidoglycan polymer (n-1 subunits) + Prenol-45n teichoic acid-glucose substituted ⇌ glycerol teichoic acid (n=45), linked, glucose substituted + Undecaprenyl phosphate  (cytosol)

15. Teichoic acid unsubstituted export
   Peptidoglycan polymer (n-1 subunits) + Prenol-45n teichoic acid ⇌ glycerol teichoic acid (n=45), linked, unsubstituted + Undecaprenyl phosphate  (cytosol)

16. Polyglycerol-phosphate alpha-glucosyltransferase
   Prenol-45n teichoic acid + 45 UDPglucose ⇌ 45 H+ + Prenol-45n teichoic acid-glucose substituted + 45 UDP  (cytosol)

17. Ethanolamine ammonia-lyase, EC 4.3.1.7
   Ethanolamine → Acetaldehyde + Ammonium  (cytosol)
   Genes: CEQ75_RS00135 or CEQ75_RS00130

18. glucosamine-1-phosphate N-acetyltransferase, EC 2.3.1.157
   Acetyl-CoA + D-Glucosamine 1-phosphate → N-Acetyl-D-glucosamine 1-phosphate + CoA + H+  (cytosol)
   Genes: CEQ75_RS05090 and CEQ75_RS05090

19. glutamine synthetase (uaaAgld), EC 6.3.1.2
   ATP + Ammonium + Undecaprenyl-diphospho-N-acetylmuramoyl-(N-acetylglucosamine)-L-alanyl-D-glutamyl-L-lysyl-D-alanyl-D-alanine → ADP + H+ + phosphate + Undecaprenyl-diphospho-N-acetylmuramoyl-(N-acetylglucosamine)-L-alanyl-D-glutaminyl-L-lysyl-D-alanyl-D-alanine  (cytosol)
   Genes: CEQ75_RS05050 or CEQ75_RS05435

20. Hexadecanoyl(palmitoyl)-glycerol-3-phosphate O-acyltransferase
   Glycerol 3-phosphate + fa6coa,Iso-C16:0 CoA Isohexadecanoyl-CoA ⇌ 1-hexadecanoyl-sn-glycerol 3-phosphate + CoA  (cytosol)
   Genes: CEQ75_RS06980 and (CEQ75_RS02045 or CEQ75_RS12815)

21. isoheptadecanoyl-UDP-glucosyltransferase (monoglucosyl)
   1,2-Diisoheptadecanoyl-sn-glycerol + UDPglucose ⇌ H+ + Monoglucosyl-1,2 diisoheptadecanoylglycerol + UDP  (cytosol)

22. isoheptadecanoyl-UDP-glucosyltransferase (diglucosyl)
   Monoglucosyl-1,2 diisoheptadecanoylglycerol + UDPglucose ⇌ Diglucosyl-1,2 diisoheptadecanoylglycerol + H+ + UDP  (cytosol)

23. isoheptadecanoyl-lipoteichoic acid synthesis (n=24), linked, unsubstituted, EC 2.7.8.12
   24 CDPglycerol + Diglucosyl-1,2 diisoheptadecanoylglycerol ⇌ 24 CMP + 24 H+ + Isoheptadecanoyllipoteichoic acid (n=24), linked, unsubstituted  (cytosol)

24. Isoheptadecanoyl-lipoteichoic acid synthesis n=24 linked glucose substituted
   Isoheptadecanoyllipoteichoic acid (n=24), linked, unsubstituted + 24 UDPglucose ⇌ 24 H+ + Isoheptadecanoyllipoteichoic acid (n=24), linked, glucose substituted + 24 UDP  (cytosol)

25. Isoheptadecanoyl-lipoteichoic acid synthesis n=24 unlinked D-alanine substituted
   24 D-alanine + 24 ATP + Isoheptadecanoyllipoteichoic acid (n=24), linked, unsubstituted → 24 AMP + 24 H2O + Isoheptadecanoyllipoteichoic acid (n=24), linked, D-alanine substituted + 24 Diphosphate  (cytosol)

26. isoheptadecanoyl-lipoteichoic acid synthesis (n=24), linked, N-acetylglucosamine substituted, EC 2.7.8.-
   Isoheptadecanoyllipoteichoic acid (n=24), linked, unsubstituted + 24 UDP-N-acetyl-alpha-D-glucosamine(2-) ⇌ 24 H+ + Isoheptadecanoyllipoteichoic acid (n=24), linked, N-acetyl-D-glucosamine + 24 UDP  (cytosol)
   Genes: CEQ75_RS04830

27. phosphoglucosamine mutase, EC 5.4.2.10
   D-Glucosamine 1-phosphate ⇌ D-Glucosamine 6-phosphate  (cytosol)
   Genes: CEQ75_RS07980 or CEQ75_RS04850

28. Stearoyl-glycerol-3-phosphate O-acyltransferase
   Glycerol 3-phosphate + Stearoyl-CoA (n-C18:0CoA) → 1-octadecanoyl-sn-glycerol 3-phosphate + CoA  (cytosol)
   Genes: CEQ75_RS06980 and (CEQ75_RS12815 or CEQ75_RS02045)

29. Stearoyl-UDP-glucosyltransferase monoglucosyl
   1,2-Diacyl-sn-glycerol (dioctadecanoyl, n-C18:0) + UDPglucose → H+ + Monoglucosyl-1,2 distearoylglycerol + UDP  (cytosol)

30. Stearoyl-UDP-glucosyltransferase diglucosyl
   Monoglucosyl-1,2 distearoylglycerol + UDPglucose → Diglucosyl-1,2 distearoylglycerol + H+ + UDP  (cytosol)

31. stearoyl-lipoteichoic acid synthesis (n=24), linked, unsubstituted, EC 2.7.8.12
   24 CDPglycerol + Diglucosyl-1,2 distearoylglycerol ⇌ 24 CMP + 24 H+ + Stearoyllipoteichoic acid (n=24), linked, unsubstituted  (cytosol)

32. Stearoyl-lipoteichoic acsd synthesis n=24 linked glucose substituted
   Stearoyllipoteichoic acid (n=24), linked, unsubstituted + 24 UDPglucose ⇌ 24 H+ + Stearoyllipoteichoic acid (n=24), linked, glucose substituted + 24 UDP  (cytosol)

33. Stearoyl-lipoteichoic acid synthesis n=24 unlinked D-alanine substituted
   24 D-alanine + 24 ATP + Stearoyllipoteichoic acid (n=24), linked, unsubstituted → 24 AMP + 24 H2O + 24 Diphosphate + Stearoyllipoteichoic acid (n=24), linked, D-alanine substituted  (cytosol)

34. stearoyl-lipoteichoic acid synthesis (n=24), linked, N-acetylglucosamine substituted, EC 2.7.8.-
   Stearoyllipoteichoic acid (n=24), linked, unsubstituted + 24 UDP-N-acetyl-alpha-D-glucosamine(2-) ⇌ 24 H+ + Stearoyllipoteichoic acid (n=24), linked, N-acetyl-D-glucosamine + 24 UDP  (cytosol)
   Genes: CEQ75_RS04830

35. Tetradecanoyl-CoA(myristoyl)-glycerol-3-phosphate O-acyltransferase
   Glycerol 3-phosphate + Tetradecanoyl-CoA (n-C14:0CoA) ⇌ 1-tetradecanoyl-sn-glycerol 3-phosphate + CoA  (cytosol)
   Genes: (CEQ75_RS02045 or CEQ75_RS12815) and CEQ75_RS06980

36. anteisoheptadecanoyl-lipoteichoic acid synthesis (n=24), linked, unsubstituted, EC 2.7.8.12
   24 CDPglycerol + Diglucosyl-1,2 dianteisoheptadecanoylglycerol ⇌ Anteisoheptadecanoyllipoteichoic acid (n=24), linked, unsubstituted + 24 CMP + 24 H+  (cytosol)

37. Anteisoheptadecanoyl-lipoteichoic acid synthesis n=24 linked glucose substituted
   Anteisoheptadecanoyllipoteichoic acid (n=24), linked, unsubstituted + 24 UDPglucose ⇌ Anteisoheptadecanoyllipoteichoic acid (n=24), linked, glucose substituted + 24 H+ + 24 UDP  (cytosol)

38. Anteisoheptadecanoyl-lipoteichoic acid synthesis n=24 unlinked D-alanine substituted
   Anteisoheptadecanoyllipoteichoic acid (n=24), linked, unsubstituted + 24 D-alanine + 24 ATP → Anteisoheptadecanoyllipoteichoic acid (n=24), linked, D-alanine substituted + 24 AMP + 24 H2O + 24 Diphosphate  (cytosol)

39. anteisoheptadecanoyl-lipoteichoic acid synthesis (n=24), linked, N-acetylglucosamine substituted, EC 2.7.8.-
   Anteisoheptadecanoyllipoteichoic acid (n=24), linked, unsubstituted + 24 UDP-N-acetyl-alpha-D-glucosamine(2-) ⇌ Anteisoheptadecanoyllipoteichoic acid (n=24), linked, N-acetyl-D-glucosamine + 24 H+ + 24 UDP  (cytosol)
   Genes: CEQ75_RS04830

40. myristoyl-lipoteichoic acid synthesis (n=24), linked, N-acetylglucosamine substituted, EC 2.7.8.-
   Myristoyllipoteichoic acid (n=24), linked, unsubstituted + 24 UDP-N-acetyl-alpha-D-glucosamine(2-) ⇌ 24 H+ + Myristoyllipoteichoic acid (n=24), linked, N-acetyl-D-glucosamine + 24 UDP  (cytosol)
   Genes: CEQ75_RS04830

41. palmitoyl-lipoteichoic acid synthesis (n=24), linked, N-acetylglucosamine substituted, EC 2.7.8.-
   Palmitoyllipoteichoic acid (n=24), linked, unsubstituted + 24 UDP-N-acetyl-alpha-D-glucosamine(2-) ⇌ 24 H+ + Palmitoyllipoteichoic acid (n=24), linked, N-acetyl-D-glucosamine + 24 UDP  (cytosol)
   Genes: CEQ75_RS04830

42. anteisopentadecanoyl-lipoteichoic acid synthesis (n=24), linked, N-acetylglucosamine substituted, EC 2.7.8.-
   Anteisopentadecanoyllipoteichoic acid (n=24), linked, unsubstituted + 24 UDP-N-acetyl-alpha-D-glucosamine(2-) ⇌ Anteisopentadecanoyllipoteichoic acid (n=24), linked, N-acetyl-D-glucosamine + 24 H+ + 24 UDP  (cytosol)
   Genes: CEQ75_RS04830

43. isotetradecanoyl-lipoteichoic acid synthesis (n=24), linked, N-acetylglucosamine substituted, EC 2.7.8.-
   Isotetradecanoyllipoteichoic acid (n=24), linked, unsubstituted + 24 UDP-N-acetyl-alpha-D-glucosamine(2-) ⇌ 24 H+ + Isotetradecanoyllipoteichoic acid (n=24), linked, N-acetyl-D-glucosamine + 24 UDP  (cytosol)
   Genes: CEQ75_RS04830

44. isopentadecanoyl-lipoteichoic acid synthesis (n=24), linked, N-acetylglucosamine substituted, EC 2.7.8.-
   Isopentadecanoyllipoteichoic acid (n=24), linked, unsubstituted + 24 UDP-N-acetyl-alpha-D-glucosamine(2-) ⇌ 24 H+ + Isopentadecanoyllipoteichoic acid (n=24), linked, N-acetyl-D-glucosamine + 24 UDP  (cytosol)
   Genes: CEQ75_RS04830

45. isohexadecanoyl-lipoteichoic acid synthesis (n=24), linked, N-acetylglucosamine substituted, EC 2.7.8.-
   Isohexadecanoyllipoteichoic acid (n=24), linked, unsubstituted + 24 UDP-N-acetyl-alpha-D-glucosamine(2-) ⇌ 24 H+ + Isohexadecanoyllipoteichoic acid (n=24), linked, N-acetyl-D-glucosamine + 24 UDP  (cytosol)
   Genes: CEQ75_RS04830

46. UDP-N-acetylenolpyruvoylglucosamine reductase, EC 1.1.1.158
   H+ + NADPH + UDP-N-acetyl-3-O-(1-carboxyvinyl)-D-glucosamine → NADP+ + UDP-N-acetylmuramate  (cytosol)
   Genes: CEQ75_RS17530

47. UDP-N-acetylmuramoyl-L-alanine synthetase, EC 6.3.2.8
   L-alanine + ATP + UDP-N-acetylmuramate → ADP + H+ + phosphate + UDP-N-acetylmuramoyl-L-alanine  (cytosol)
   Genes: CEQ75_RS08495

48. UDP-N-acetylmuramoyl-L-alanyl-D-glutamate synthetase, EC 6.3.2.9
   ATP + D-Glutamate + UDP-N-acetylmuramoyl-L-alanine → ADP + H+ + phosphate + UDP-N-acetylmuramoyl-L-alanyl-D-glutamate  (cytosol)
   Genes: CEQ75_RS08480

49. UDP-N-acetylmuramoyl-L-alanyl-D-glutamyl-meso-2,6-diaminopimelate synthetase, EC 6.3.2.13
   meso-2,6-Diaminoheptanedioate + ATP + UDP-N-acetylmuramoyl-L-alanyl-D-glutamate → ADP + H+ + phosphate + UDP-N-acetylmuramoyl-L-alanyl-D-gamma-glutamyl-meso-2,6-diaminopimelate  (cytosol)
   Genes: CEQ75_RS08470

50. UDP-N-acetylmuramoyl-L-alanyl-D-glutamyl-meso-2,6-diaminopimeloyl-D-alanyl-D-alanine synthetase, EC 6.3.2.15
   D-Alanyl-D-alanine + ATP + UDP-N-acetylmuramoyl-L-alanyl-D-gamma-glutamyl-meso-2,6-diaminopimelate → ADP + H+ + phosphate + UDP-N-acetylmuramoyl-L-alanyl-D-glutamyl-meso-2,6-diaminopimeloyl-D-alanyl-D-alanine  (cytosol)

51. Undecaprenyl diphosphate synthase, EC 2.5.1.31
   Farnesyl diphosphate + 8 Isopentenyl diphosphate → 8 Diphosphate + Undecaprenyl diphosphate  (cytosol)
   Genes: CEQ75_RS09840

Subsystem: Cell wall biosynthesis